One subsystem of EMBL GEMs Lactobacillus harbinensis DSM 16991, a genome-scale metabolic model of Lactobacillus harbinensis DSM 16991: 3 reactions and 2 genes.
The model file names no subsystems; reactions are grouped by the subsystem or pathway that their identifiers have in BiGG, VMH, KEGG or MetaCyc, so a group may be only a fragment of its pathway.

reaction | equation | compartment | EC | gene rule | PMID
Pyrimidine-nucleoside phosphorylase (cytosine) | Cytosine + Alpha-D-Ribose 1-phosphate => Cytidine + Phosphate | cytosol | 2.4.2.2 | WP_027828556.1 | -
ITP:cytidine 5'-phosphotransferase | Cytidine + ITP => CMP + H+ + IDP | cytosol | 2.7.1.48 | udk | -
Uridine kinase (ITP:Uridine) | ITP + Uridine => H+ + IDP + UMP | cytosol | 2.7.1.48 | udk | -

Genes: udk, WP_027828556.1

Subsystem: Pyrimidine metabolism